# Propanoate metabolism - Acidihalobacter aeolianus
KEGG pathway aaeo00640
Organism: Acidihalobacter aeolianus (Prokaryotes > Bacteria > other Gammaproteobacteria > Acidihalobacter)
The steps and any description are KEGG's general ones. This genome's genes are matched to them by orthology.
Class: Metabolism > Carbohydrate metabolism

## Reactions
* 3-Oxopropanoate => Acetyl-CoA. 3-Oxopropanoate + CoA + NAD+ <=> Acetyl-CoA + CO2 + NADH + H+ (R00705, EC 1.2.1.18, 1.2.1.27). Catalysed by malonate-semialdehyde dehydrogenase (acetylating) / methylmalonate-semialdehyde dehydrogenase: BJI67_05355.
* 3-Oxopropanoate => Acetyl-CoA. 3-Oxopropanoate + CoA + NADP+ <=> Acetyl-CoA + CO2 + NADPH + H+ (R00706, EC 1.2.1.18). Catalysed by malonate-semialdehyde dehydrogenase (acetylating) / methylmalonate-semialdehyde dehydrogenase: BJI67_05355.
* Propanoyl-CoA <=> Propionyladenylate. Propionyladenylate + CoA <=> AMP + Propanoyl-CoA (R00926, EC 6.2.1.1). Catalysed by acetyl-CoA synthetase: BJI67_08805.
* Propionyladenylate <=> Propanoate. ATP + Propanoate <=> Diphosphate + Propionyladenylate (R01354, EC 6.2.1.1). Catalysed by acetyl-CoA synthetase: BJI67_08805.
* Propanoyl phosphate <=> Propanoyl-CoA. Propanoyl-CoA + Orthophosphate <=> Propanoyl phosphate + CoA (R00921, EC 2.3.1.8). Catalysed by phosphate acetyltransferase: BJI67_06835.
* Enzyme N6-(dihydrolipoyl)lysine => Enzyme N6-(lipoyl)lysine. Enzyme N6-(dihydrolipoyl)lysine + NAD+ <=> Enzyme N6-(lipoyl)lysine + NADH + H+ (R07618, EC 1.8.1.4). Catalysed by dihydrolipoyl dehydrogenase: BJI67_00185, BJI67_07030, BJI67_11105, BJI67_12110, BJI67_15560.
* Propanoate <=> Propanoyl phosphate. ATP + Propanoate <=> ADP + Propanoyl phosphate (R01353, EC 2.7.2.1). Catalysed by acetate kinase: BJI67_06840.
* Propenoyl-CoA => Propanoyl-CoA. Propanoyl-CoA + NADP+ <=> Propenoyl-CoA + NADPH + H+ (R00919, EC 1.3.1.-). Catalysed by acrylyl-CoA reductase (NADPH): BJI67_15370.
* 3-Oxopropanoate <=> beta-Alanine. L-Alanine + 3-Oxopropanoate <=> Pyruvate + beta-Alanine (R00907, EC 2.6.1.18). Catalysed by beta-alanine--pyruvate transaminase: BJI67_05365.
* Acetyl-CoA => Malonyl-CoA. ATP + Acetyl-CoA + HCO3- <=> ADP + Orthophosphate + Malonyl-CoA (R00742, EC 6.4.1.2). Catalysed by acetyl-CoA carboxylase, biotin carboxylase subunit: BJI67_02930; acetyl-CoA carboxylase carboxyl transferase subunit alpha: BJI67_07255; acetyl-CoA carboxylase carboxyl transferase subunit beta: BJI67_10125; acetyl-CoA carboxylase biotin carboxyl carrier protein: BJI67_02935.
* (S)-Methylmalonate semialdehyde => Propanoyl-CoA. (S)-Methylmalonate semialdehyde + CoA + NAD+ <=> Propanoyl-CoA + CO2 + NADH + H+ (R00935, EC 1.2.1.27). Catalysed by malonate-semialdehyde dehydrogenase (acetylating) / methylmalonate-semialdehyde dehydrogenase: BJI67_05355.
* Succinate <=> Succinyl-CoA. ATP + Succinate + CoA <=> ADP + Orthophosphate + Succinyl-CoA (R00405, EC 6.2.1.5). Catalysed by succinyl-CoA synthetase alpha subunit: BJI67_13185; succinyl-CoA synthetase beta subunit: BJI67_13190.
